Gut microbiome atlas model msp_0162: Exchange and demand reactions
Organism: unclassified Blautia (metagenomic species pangenome msp_0162)
140 reactions.

Boundary reactions, boundary, both ways: Cl-; Cu2+; Mg; Ca2+; H2O; H2; Fe2+; fe3; L-Alanine; L-Arginine; L-Asparagine; L-Aspartate; L-Cysteine; L-Glutamate; L-Glutamine; L-Histidine; L-Isoleucine; L-Leucine; L-Lysine; L-Methionine; L-Phenylalanine; L-Threonine; L-Tryptophan; L-Tyrosine; L-Valine; Glycine; L-Proline; Mn2+; Co2+; Folate; H+; Zn2+; L-Serine.
Boundary reactions, boundary, enters the system: Sulfate; Nitrite; Phosphate; D-Glucose; Adenosine; AMP; Deoxyadenosine; Deoxycytidine; D-Ribose; Heme; HYXN; Inosine; LACT; L-Arabinose; Maltose; Niacin; Pyridoxal; Riboflavin; Sucrose; Thyminose; Uracil; Uridine; D-Arabinose; PAN; D-Fructose; D-Mannose; L-Rhamnose; beta D-Galactose; Starch; Melibiose; Sulfite.
Boundary reactions, boundary, leaves the system: NH3; Biomass; Butyrate; D-Lactate; Ethanol; Formate; L-Lactate; Propionate; CO2; Acetate; Succinate; (S,S)-2,3-Butanediol; H2S; Acetaldehyde; Choline; Acetoacetate; Fumarate; indol; Isovaleric acid.
Boundary reactions, boundary, closed by default: O2; Amylotriose; BIOT; Cytidine; Cytosine; D-Alanine; Deoxyguanosine; Deoxyinosine; Deoxyuridine; D-Serine; Glycerol; GSH; Guanine; Homocysteine; L-Inositol; Ornithine; PPi; XAN; (R)-3-Hydroxybutanoate; 5'-Deoxyadenosine; BET; Calomide; Carnosine; Cbl; Citrate; Cys-Gly; Glycolaldehyde; Maltohexaose; Methanol; N-Acetyl-D-glucosamine; PM; Putrescine; Sorbitol; Spermidine; Taurine; Thiamin; Oxidized glutathione; Adenine; Nicotinamide; D-Glutamate; N-Acetyl-D-mannosamine; Siroheme; Selenate; Menaquinone 7; 2-Demethylmenaquinone 8; Menaquinone 8; Ubiquinone-8; Neu5Ac; Nicotinamide ribonucleotide; 1,2-Diacyl-sn-glycerol dioctadecanoyl; L-Fucose; Arabinan; Linolenate; Amylose; Linoleate; Melitose; H2O2.